Organism: Mycobacterium uberis. Proteins placed by automatic annotation (unreviewed entries).

Sub-pathway: L-leucine from 3-methyl-2-oxobutanoate
Step 1 of 4: 2-isopropylmalate synthase (EC 2.3.3.13). Genes: leuA (MUBE_03270, A0A3E1HK73)
  3-methyl-2-oxobutanoate + acetyl-CoA + H2O = (2S)-2-isopropylmalate + CoA + H(+) [RHEA:21524]
Step 2 of 4: 3-isopropylmalate dehydratase (EC 4.2.1.33). Genes: leuC (MUBE_09320, A0A3E1HFT6), leuD (MUBE_09325, A0A3E1HG69)
  (2R,3S)-3-isopropylmalate = (2S)-2-isopropylmalate [RHEA:32287]
Step 3 of 4: 3-isopropylmalate dehydrogenase (EC 1.1.1.85). Genes: leuB (MUBE_09280, A0A3E1HGG7)
  (2R,3S)-3-isopropylmalate + NAD(+) = 4-methyl-2-oxopentanoate + CO2 + NADH [RHEA:32271]
Step 4 of 4: branched-chain-amino-acid transaminase (EC 2.6.1.42). Genes: MUBE_11725 (A0A3E1HEC6)
  L-valine + 2-oxoglutarate = 3-methyl-2-oxobutanoate + L-glutamate [RHEA:24813]
  L-isoleucine + 2-oxoglutarate = (S)-3-methyl-2-oxopentanoate + L-glutamate [RHEA:24801]
  L-leucine + 2-oxoglutarate = 4-methyl-2-oxopentanoate + L-glutamate [RHEA:18321]

Pathway: L-leucine biosynthesis (amino-acid biosynthesis) in Mycobacterium uberis.
